A KEGG organism pathway
Organism: Roseomonas gilardii (Prokaryotes > Bacteria > Alphaproteobacteria > Roseomonas)
Genes are placed on KEGG's reference pathway by orthology. The organism may not use every step.

Reaction sequence 1
Step 1: Acetyl-CoA <=> Acetyl phosphate. Acetyl-CoA + Orthophosphate <=> CoA + Acetyl phosphate (R00230, EC 2.3.1.8). Catalysed by phosphate acetyltransferase: RGI145_18710.
Step 2: Acetyl phosphate <=> Acetate. ATP + Acetate <=> ADP + Acetyl phosphate (R00315, EC 2.7.2.1). Catalysed by acetate kinase: RGI145_18705.

Further reactions
- L-Glutamate => 2-Oxoglutarate. L-Glutamate + NAD+ + H2O <=> 2-Oxoglutarate + Ammonia + NADH + H+ (R00243, EC 1.4.1.2). Catalysed by glutamate dehydrogenase: RGI145_02920.
- Taurine => 5-L-Glutamyl-taurine. (5-L-Glutamyl)-peptide + Taurine <=> Peptide + 5-L-Glutamyl-taurine (R01687, EC 2.3.2.2). Catalysed by gamma-glutamyltranspeptidase / glutathione hydrolase: RGI145_00910, RGI145_03550, RGI145_06125, RGI145_08020, RGI145_08155, RGI145_08195, RGI145_11960, RGI145_22870.
- Taurine + Pyruvate <=> Sulfoacetaldehyde + L-Alanine (R05652, EC 2.6.1.77). Catalysed by taurine-pyruvate aminotransferase: RGI145_19730.

The pathway described above: Taurine and hypotaurine metabolism - Roseomonas gilardii
KEGG pathway rgi00430
Class: Metabolism > Metabolism of other amino acids

Modules complete in this genome
- Phosphate acetyltransferase-acetate kinase pathway, acetyl-CoA => acetate (M00579)
